A KEGG organism pathway
Organism: Comamonas flocculans (Prokaryotes > Bacteria > Betaproteobacteria > Comamonas)
Genes are placed on KEGG's reference pathway by orthology. The organism may not use every step.

[Genes]
* FOZ74_03510: ribonuclease III [K03685; EC 3.1.26.3]
* FOZ74_03940: oligoribonuclease [K13288; EC 3.1.-.-]

Name of this pathway: Ribosome biogenesis in eukaryotes - Comamonas flocculans
KEGG pathway cof03008
Class: Genetic Information Processing > Translation
